# Glycolysis / Gluconeogenesis - Piscirickettsia salmonis
KEGG pathway psal00010
Organism: Piscirickettsia salmonis (Prokaryotes > Bacteria > other Gammaproteobacteria > Piscirickettsia)
Genes are placed on KEGG's reference pathway by orthology. The organism may not use every step.
Class: Metabolism > Carbohydrate metabolism

[Glycolysis (Embden-Meyerhof pathway), glucose => pyruvate (module M00001, complete in this genome)]
(1) alpha-D-Glucose => alpha-D-Glucose 6-phosphate. ATP + alpha-D-Glucose <=> ADP + alpha-D-Glucose 6-phosphate (R01786, EC 2.7.1.2). Catalysed by glucokinase: PSLF89_879.
(2) alpha-D-Glucose 6-phosphate <=> D-Fructose 6-phosphate (R13199, EC 5.3.1.9). Catalysed by glucose-6-phosphate isomerase: PSLF89_1160.
(3) D-Fructose 6-phosphate => D-Fructose 1,6-bisphosphate. ATP + D-Fructose 6-phosphate <=> ADP + D-Fructose 1,6-bisphosphate (R00756, EC 2.7.1.11). Catalysed by ATP-dependent phosphofructokinase / diphosphate-dependent phosphofructokinase: PSLF89_1090.
(4) D-Fructose 1,6-bisphosphate <=> Glycerone phosphate + D-Glyceraldehyde 3-phosphate (R01068, EC 4.1.2.13). Catalysed by fructose-bisphosphate aldolase, class II: PSLF89_1028.
(5) Glycerone phosphate <=> D-Glyceraldehyde 3-phosphate. D-Glyceraldehyde 3-phosphate <=> Glycerone phosphate (R01015, EC 5.3.1.1). Catalysed by triosephosphate isomerase (TIM): PSLF89_253.
(6) D-Glyceraldehyde 3-phosphate <=> 3-Phospho-D-glyceroyl phosphate. D-Glyceraldehyde 3-phosphate + Orthophosphate + NAD+ <=> 3-Phospho-D-glyceroyl phosphate + NADH + H+ (R01061, EC 1.2.1.12). Catalysed by glyceraldehyde 3-phosphate dehydrogenase (phosphorylating): gapA (PSLF89_1025).
(7) 3-Phospho-D-glyceroyl phosphate <=> 3-Phospho-D-glycerate. ATP + 3-Phospho-D-glycerate <=> ADP + 3-Phospho-D-glyceroyl phosphate (R01512, EC 2.7.2.3). Catalysed by phosphoglycerate kinase: PSLF89_1026.
(8) 3-Phospho-D-glycerate <=> 2-Phospho-D-glycerate. 2-Phospho-D-glycerate <=> 3-Phospho-D-glycerate (R01518, EC 5.4.2.12). Catalysed by 2,3-bisphosphoglycerate-independent phosphoglycerate mutase: PSLF89_45.
(9) 2-Phospho-D-glycerate <=> Phosphoenolpyruvate. 2-Phospho-D-glycerate <=> Phosphoenolpyruvate + H2O (R00658, EC 4.2.1.11). Catalysed by enolase 1/2/3: eno (PSLF89_2045).
(10) Phosphoenolpyruvate => Pyruvate. ATP + Pyruvate <=> ADP + Phosphoenolpyruvate (R00200, EC 2.7.1.40). Catalysed by pyruvate kinase: PSLF89_1027.

[Pyruvate oxidation, pyruvate => acetyl-CoA (module M00307, complete in this genome)]
(1) Pyruvate + Thiamin diphosphate => 2-(alpha-Hydroxyethyl)thiamine diphosphate. Pyruvate + Thiamin diphosphate <=> 2-(alpha-Hydroxyethyl)thiamine diphosphate + CO2 (R00014, EC 1.2.4.1). Catalysed by pyruvate dehydrogenase E1 component: aceE (PSLF89_3190).
(2) 2-(alpha-Hydroxyethyl)thiamine diphosphate + Enzyme N6-(lipoyl)lysine <=> [Dihydrolipoyllysine-residue acetyltransferase] S-acetyldihydrolipoyllysine + Thiamin diphosphate (R03270, EC 1.2.4.1). Catalysed by pyruvate dehydrogenase E1 component: aceE.
(3) [Dihydrolipoyllysine-residue acetyltransferase] S-acetyldihydrolipoyllysine <=> Acetyl-CoA + Enzyme N6-(dihydrolipoyl)lysine. Acetyl-CoA + Enzyme N6-(dihydrolipoyl)lysine <=> CoA + [Dihydrolipoyllysine-residue acetyltransferase] S-acetyldihydrolipoyllysine (R02569, EC 2.3.1.12). Catalysed by pyruvate dehydrogenase E2 component (dihydrolipoyllysine-residue acetyltransferase): aceF (PSLF89_3189).
- Alternative to steps 1-3: Pyruvate => Acetyl-CoA. Pyruvate + CoA + NAD+ <=> Acetyl-CoA + CO2 + NADH + H+ (R00209, EC 1.2.1.104). Catalysed by pyruvate dehydrogenase E1 component: aceE; dihydrolipoyl dehydrogenase: PSLF89_2098, PSLF89_3188; pyruvate dehydrogenase E2 component (dihydrolipoyllysine-residue acetyltransferase): aceF.
(4) Enzyme N6-(dihydrolipoyl)lysine <=> Enzyme N6-(lipoyl)lysine. Enzyme N6-(dihydrolipoyl)lysine + NAD+ <=> Enzyme N6-(lipoyl)lysine + NADH + H+ (R07618, EC 1.8.1.4). Catalysed by dihydrolipoyl dehydrogenase: PSLF89_2098, PSLF89_3188.

[Further reactions]
- beta-D-Glucose => beta-D-Glucose 6-phosphate. ATP + beta-D-Glucose <=> ADP + beta-D-Glucose 6-phosphate (R01600, EC 2.7.1.2). Catalysed by glucokinase: PSLF89_879.
- alpha-D-Glucose 6-phosphate <=> beta-D-Glucose 6-phosphate (R02739, EC 5.3.1.9). Catalysed by glucose-6-phosphate isomerase: PSLF89_1160.
- alpha-D-Glucose 6-phosphate <=> beta-D-Fructose 6-phosphate (R02740, EC 5.3.1.9). Catalysed by glucose-6-phosphate isomerase: PSLF89_1160.
- D-Fructose 6-phosphate <=> D-Fructose 1,6-bisphosphate. Diphosphate + D-Fructose 6-phosphate <=> Orthophosphate + D-Fructose 1,6-bisphosphate (R00764, EC 2.7.1.90). Catalysed by ATP-dependent phosphofructokinase / diphosphate-dependent phosphofructokinase: PSLF89_1090.
- Pyruvate <=> Phosphoenolpyruvate. ATP + Pyruvate + H2O <=> AMP + Phosphoenolpyruvate + Orthophosphate (R00199, EC 2.7.9.2). Catalysed by pyruvate, water dikinase: PSLF89_814.
- Acetate => Acetyl-CoA. ATP + Acetate + CoA <=> AMP + Diphosphate + Acetyl-CoA (R00235, EC 6.2.1.1). Catalysed by acetyl-CoA synthetase: PSLF89_2572.
- Ethanol <=> Acetaldehyde. Ethanol + NADP+ <=> Acetaldehyde + NADPH + H+ (R00746, EC 1.1.1.2). Catalysed by alcohol dehydrogenase (NADP+): PSLF89_1352.
- Ethanol <=> Acetaldehyde. Ethanol + NAD+ <=> Acetaldehyde + NADH + H+ (R00754, EC 1.1.1.1). Catalysed by S-(hydroxymethyl)glutathione dehydrogenase / alcohol dehydrogenase: PSLF89_732.
- D-Glucose 1-phosphate <=> alpha-D-Glucose 6-phosphate (R00959, EC 5.4.2.2). Catalysed by phosphomannomutase / phosphoglucomutase: PSLF89_211.

[Modules complete in this genome]
- Glycolysis, core module involving three-carbon compounds (M00002)
- Glycolysis (Embden-Meyerhof pathway), glucose => pyruvate (M00001)
- Pyruvate oxidation, pyruvate => acetyl-CoA (M00307)
